# Lysine biosynthesis - Actinopolyspora erythraea
KEGG pathway aey00300
Organism: Actinopolyspora erythraea (Prokaryotes > Bacteria > Actinomycetota > Actinopolyspora)
Genes are placed on KEGG's reference pathway by orthology. The organism may not use every step.
Only part of this genome's gene assignments is listed here.
Class: Metabolism > Amino acid metabolism

## Lysine biosynthesis, succinyl-DAP pathway, aspartate => lysine (module M00016, partly present)
Step 1: L-Aspartate => 4-Phospho-L-aspartate. ATP + L-Aspartate <=> ADP + 4-Phospho-L-aspartate (R00480, EC 2.7.2.4). Catalysed by aspartate kinase: CDG81_13735.
Step 2: 4-Phospho-L-aspartate => L-Aspartate 4-semialdehyde. L-Aspartate 4-semialdehyde + Orthophosphate + NADP+ <=> 4-Phospho-L-aspartate + NADPH + H+ (R02291, EC 1.2.1.11). Catalysed by aspartate-semialdehyde dehydrogenase: CDG81_01095.
Step 3: L-Aspartate 4-semialdehyde => (2S,4S)-4-Hydroxy-2,3,4,5-tetrahydrodipicolinate. L-Aspartate 4-semialdehyde + Pyruvate <=> (2S,4S)-4-Hydroxy-2,3,4,5-tetrahydrodipicolinate + H2O (R10147, EC 4.3.3.7). Catalysed by 4-hydroxy-tetrahydrodipicolinate synthase: dapA (CDG81_07720).
Step 4: (2S,4S)-4-Hydroxy-2,3,4,5-tetrahydrodipicolinate => 2,3,4,5-Tetrahydrodipicolinate. Reaction R04198 or R04199.
Step 5: 2,3,4,5-Tetrahydrodipicolinate => N-Succinyl-2-L-amino-6-oxoheptanedioate. Succinyl-CoA + 2,3,4,5-Tetrahydrodipicolinate + H2O <=> CoA + N-Succinyl-2-L-amino-6-oxoheptanedioate (R04365, EC 2.3.1.117). Catalysed by 2,3,4,5-tetrahydropyridine-2,6-dicarboxylate N-succinyltransferase: dapD (CDG81_17695).
Step 6: N-Succinyl-2-L-amino-6-oxoheptanedioate <=> N-Succinyl-LL-2,6-diaminoheptanedioate. N-Succinyl-LL-2,6-diaminoheptanedioate + 2-Oxoglutarate <=> N-Succinyl-2-L-amino-6-oxoheptanedioate + L-Glutamate (R04475, EC 2.6.1.17). Catalysed by acetylornithine/N-succinyldiaminopimelate aminotransferase: CDG81_09905.
Step 7: N-Succinyl-LL-2,6-diaminoheptanedioate => LL-2,6-Diaminoheptanedioate. Reaction R02734.
Step 8: LL-2,6-Diaminoheptanedioate <=> meso-2,6-Diaminoheptanedioate. Reaction R02735.
Step 9: meso-2,6-Diaminoheptanedioate => L-Lysine. meso-2,6-Diaminoheptanedioate <=> L-Lysine + CO2 (R00451, EC 4.1.1.20). Catalysed by diaminopimelate decarboxylase: CDG81_13670.

## Further reactions
  meso-2,6-Diaminoheptanedioate => UDP-N-acetylmuramoyl-L-alanyl-gamma-D-glutamyl-meso-2,6-diaminopimelate. ATP + UDP-N-acetylmuramoyl-L-alanyl-D-glutamate + meso-2,6-Diaminoheptanedioate <=> ADP + Orthophosphate + UDP-N-acetylmuramoyl-L-alanyl-gamma-D-glutamyl-meso-2,6-diaminopimelate (R02788, EC 6.3.2.13). Catalysed by UDP-N-acetylmuramoyl-L-alanyl-D-glutamate--2,6-diaminopimelate ligase: CDG81_07830.
